Pathway: Valine, leucine and isoleucine degradation - Woeseia oceani
KEGG pathway woc00280
Organism: Woeseia oceani (Prokaryotes > Bacteria > other Gammaproteobacteria > Woeseia)
Genes are placed on KEGG's reference pathway by orthology. The organism may not use every step.
Class: Metabolism > Amino acid metabolism

[Leucine degradation, leucine => acetoacetate + acetyl-CoA (module M00036, partly present)]
(1) L-Leucine <=> 4-Methyl-2-oxopentanoate. L-Leucine + 2-Oxoglutarate <=> 4-Methyl-2-oxopentanoate + L-Glutamate (R01090, EC 2.6.1.42). Catalysed by branched-chain amino acid aminotransferase: BA177_09650.
(2) 4-Methyl-2-oxopentanoate + Enzyme N6-(lipoyl)lysine => [Dihydrolipoyllysine-residue (2-methylpropanoyl)transferase] S-(3-methylbutanoyl)dihydrolipoyllysine. 4-Methyl-2-oxopentanoate + Thiamin diphosphate <=> 3-Methyl-1-hydroxybutyl-ThPP + CO2 (R07601, EC 1.2.4.4). Catalysed by 2-oxoisovalerate dehydrogenase E1 component subunit alpha: BA177_01975; 2-oxoisovalerate dehydrogenase E1 component subunit beta: BA177_01970. Then: 3-Methyl-1-hydroxybutyl-ThPP + Enzyme N6-(lipoyl)lysine <=> [Dihydrolipoyllysine-residue (2-methylpropanoyl)transferase] S-(3-methylbutanoyl)dihydrolipoyllysine + Thiamin diphosphate (R07602, EC 1.2.4.4). Catalysed by 2-oxoisovalerate dehydrogenase E1 component subunit alpha: BA177_01975; 2-oxoisovalerate dehydrogenase E1 component subunit beta: BA177_01970.
(3) [Dihydrolipoyllysine-residue (2-methylpropanoyl)transferase] S-(3-methylbutanoyl)dihydrolipoyllysine => 3-Methylbutanoyl-CoA + Enzyme N6-(dihydrolipoyl)lysine. 3-Methylbutanoyl-CoA + Enzyme N6-(dihydrolipoyl)lysine <=> CoA + [Dihydrolipoyllysine-residue (2-methylpropanoyl)transferase] S-(3-methylbutanoyl)dihydrolipoyllysine (R04097, EC 2.3.1.168). Catalysed by 2-oxoisovalerate dehydrogenase E2 component (dihydrolipoyl transacylase): BA177_01965.
(4) Enzyme N6-(dihydrolipoyl)lysine => Enzyme N6-(lipoyl)lysine. Enzyme N6-(dihydrolipoyl)lysine + NAD+ <=> Enzyme N6-(lipoyl)lysine + NADH + H+ (R07618, EC 1.8.1.4). Catalysed by dihydrolipoyl dehydrogenase: BA177_08765, BA177_11205.
(5) From the product of step 3: 3-Methylbutanoyl-CoA => 3-Methylcrotonyl-CoA. 3-Methylbutanoyl-CoA + FAD <=> 3-Methylcrotonyl-CoA + FADH2 (R04095, EC 1.3.8.4, 1.3.8.7). Catalysed by acyl-CoA dehydrogenase: BA177_09630, BA177_02030; isovaleryl-CoA dehydrogenase: BA177_11830.
(6) 3-Methylcrotonyl-CoA => 3-Methylglutaconyl-CoA. ATP + 3-Methylcrotonyl-CoA + HCO3- <=> ADP + Orthophosphate + 3-Methylglutaconyl-CoA (R04138, EC 6.4.1.4). Catalysed by 3-methylcrotonyl-CoA carboxylase beta subunit: BA177_11825.
(7) 3-Methylglutaconyl-CoA <=> (S)-3-Hydroxy-3-methylglutaryl-CoA. Reaction R02085. No gene is listed for this step.
(8) (S)-3-Hydroxy-3-methylglutaryl-CoA => Acetoacetate. Reaction R01360. No gene is listed for this step.

[Further reactions]
* (S)-Methylmalonyl-CoA <=> (R)-Methylmalonyl-CoA. (R)-Methylmalonyl-CoA <=> (S)-Methylmalonyl-CoA (R02765, EC 5.1.99.1). Catalysed by methylmalonyl-CoA/ethylmalonyl-CoA epimerase: BA177_06905.
* L-Leucine <=> 4-Methyl-2-oxopentanoate. L-Leucine + H2O + NAD+ <=> 4-Methyl-2-oxopentanoate + Ammonia + NADH + H+ (R01088, EC 1.4.1.9). Catalysed by leucine dehydrogenase: BA177_12200.
* 3-Methyl-2-oxobutanoic acid + Thiamin diphosphate => 2-Methyl-1-hydroxypropyl-ThPP. 3-Methyl-2-oxobutanoic acid + Thiamin diphosphate <=> 2-Methyl-1-hydroxypropyl-ThPP + CO2 (R07599, EC 1.2.4.4). Catalysed by 2-oxoisovalerate dehydrogenase E1 component subunit alpha: BA177_01975; 2-oxoisovalerate dehydrogenase E1 component subunit beta: BA177_01970.
* 2-Methyl-1-hydroxypropyl-ThPP + Enzyme N6-(lipoyl)lysine <=> [Dihydrolipoyllysine-residue (2-methylpropanoyl)transferase] S-(2-methylpropanoyl)dihydrolipoyllysine + Thiamin diphosphate (R07600, EC 1.2.4.4). Catalysed by 2-oxoisovalerate dehydrogenase E1 component subunit alpha: BA177_01975; 2-oxoisovalerate dehydrogenase E1 component subunit beta: BA177_01970.
* (S)-3-Methyl-2-oxopentanoic acid + Thiamin diphosphate => 2-Methyl-1-hydroxybutyl-ThPP. (S)-3-Methyl-2-oxopentanoic acid + Thiamin diphosphate <=> 2-Methyl-1-hydroxybutyl-ThPP + CO2 (R07603, EC 1.2.4.4). Catalysed by 2-oxoisovalerate dehydrogenase E1 component subunit alpha: BA177_01975; 2-oxoisovalerate dehydrogenase E1 component subunit beta: BA177_01970.
* Enzyme N6-(lipoyl)lysine + 2-Methyl-1-hydroxybutyl-ThPP => [Dihydrolipoyllysine-residue (2-methylpropanoyl)transferase] S-(2-methylbutanoyl)dihydrolipoyllysine + Thiamin diphosphate. 2-Methyl-1-hydroxybutyl-ThPP + Enzyme N6-(lipoyl)lysine <=> [Dihydrolipoyllysine-residue (2-methylpropanoyl)transferase] S-(2-methylbutanoyl)dihydrolipoyllysine + Thiamin diphosphate (R07604, EC 1.2.4.4). Catalysed by 2-oxoisovalerate dehydrogenase E1 component subunit alpha: BA177_01975; 2-oxoisovalerate dehydrogenase E1 component subunit beta: BA177_01970.
* [Dihydrolipoyllysine-residue (2-methylpropanoyl)transferase] S-(2-methylbutanoyl)dihydrolipoyllysine => (S)-2-Methylbutanoyl-CoA + Enzyme N6-(dihydrolipoyl)lysine. (S)-2-Methylbutanoyl-CoA + Enzyme N6-(dihydrolipoyl)lysine <=> CoA + [Dihydrolipoyllysine-residue (2-methylpropanoyl)transferase] S-(2-methylbutanoyl)dihydrolipoyllysine (R03174, EC 2.3.1.168). Catalysed by 2-oxoisovalerate dehydrogenase E2 component (dihydrolipoyl transacylase): BA177_01965.
* (S)-2-Methylbutanoyl-CoA => 2-Methylbut-2-enoyl-CoA. (S)-2-Methylbutanoyl-CoA + Acceptor <=> 2-Methylbut-2-enoyl-CoA + Reduced acceptor (R03172, EC 1.3.8.7). Catalysed by acyl-CoA dehydrogenase: BA177_09630, BA177_02030.
* 2-Methylbut-2-enoyl-CoA => (2S,3S)-3-Hydroxy-2-methylbutanoyl-CoA. (2S,3S)-3-Hydroxy-2-methylbutanoyl-CoA <=> 2-Methylbut-2-enoyl-CoA + H2O (R04204, EC 4.2.1.17). Catalysed by 3-hydroxyacyl-CoA dehydrogenase / enoyl-CoA hydratase / 3-hydroxybutyryl-CoA epimerase: BA177_11755, BA177_09450.
* (2S,3S)-3-Hydroxy-2-methylbutanoyl-CoA <=> 2-Methylacetoacetyl-CoA. (2S,3S)-3-Hydroxy-2-methylbutanoyl-CoA + NAD+ <=> 2-Methylacetoacetyl-CoA + NADH + H+ (R04203, EC 1.1.1.35). Catalysed by 3-hydroxyacyl-CoA dehydrogenase / enoyl-CoA hydratase / 3-hydroxybutyryl-CoA epimerase: BA177_11755, BA177_09450.
* Acetyl-CoA <=> Acetoacetyl-CoA. 2 Acetyl-CoA <=> CoA + Acetoacetyl-CoA (R00238, EC 2.3.1.9). Catalysed by acetyl-CoA C-acetyltransferase: BA177_11760, BA177_05865, BA177_12140, BA177_00605.
* Acetyl-CoA + Acetoacetyl-CoA => (S)-3-Hydroxy-3-methylglutaryl-CoA. (S)-3-Hydroxy-3-methylglutaryl-CoA + CoA <=> Acetyl-CoA + H2O + Acetoacetyl-CoA (R01978, EC 2.3.3.10). Catalysed by hydroxymethylglutaryl-CoA synthase: BA177_02295.
* [Dihydrolipoyllysine-residue (2-methylpropanoyl)transferase] S-(2-methylpropanoyl)dihydrolipoyllysine => 2-Methylpropanoyl-CoA + Enzyme N6-(dihydrolipoyl)lysine. 2-Methylpropanoyl-CoA + Enzyme N6-(dihydrolipoyl)lysine <=> CoA + [Dihydrolipoyllysine-residue (2-methylpropanoyl)transferase] S-(2-methylpropanoyl)dihydrolipoyllysine (R02662, EC 2.3.1.168). Catalysed by 2-oxoisovalerate dehydrogenase E2 component (dihydrolipoyl transacylase): BA177_01965.
* 2-Methylpropanoyl-CoA => 2-Methylprop-2-enoyl-CoA. 2-Methylpropanoyl-CoA + Acceptor <=> 2-Methylprop-2-enoyl-CoA + Reduced acceptor (R02661, EC 1.3.8.7). Catalysed by acyl-CoA dehydrogenase: BA177_09630, BA177_02030.
* 2-Methylprop-2-enoyl-CoA => (S)-3-Hydroxyisobutyryl-CoA. 2-Methylprop-2-enoyl-CoA + H2O <=> (S)-3-Hydroxyisobutyryl-CoA (R04224, EC 4.2.1.17). Catalysed by 3-hydroxyacyl-CoA dehydrogenase / enoyl-CoA hydratase / 3-hydroxybutyryl-CoA epimerase: BA177_11755, BA177_09450.
* (S)-3-Hydroxyisobutyrate <=> (S)-Methylmalonate semialdehyde. (S)-3-Hydroxyisobutyrate + NAD+ <=> (S)-Methylmalonate semialdehyde + NADH + H+ (R05066, EC 1.1.1.31). Catalysed by 3-hydroxyisobutyrate dehydrogenase: BA177_04225.
* (S)-Methylmalonate semialdehyde => Methylmalonate. (S)-Methylmalonate semialdehyde + NAD+ + H2O <=> Methylmalonate + NADH + H+ (R03869, EC 1.2.1.3). Catalysed by aldehyde dehydrogenase (NAD+): BA177_07070, BA177_15420.
* 3-Methylcrotonyl-CoA <=> 3-Hydroxyisovaleryl-CoA. 3-Hydroxyisovaleryl-CoA <=> 3-Methylcrotonyl-CoA + H2O (R04137, EC 4.2.1.17). Catalysed by 3-hydroxyacyl-CoA dehydrogenase / enoyl-CoA hydratase / 3-hydroxybutyryl-CoA epimerase: BA177_11755, BA177_09450.
* Acetoacetate => Acetoacetyl-CoA. ATP + Acetoacetate + CoA <=> AMP + Diphosphate + Acetoacetyl-CoA (R01357, EC 6.2.1.16). Catalysed by acetoacetyl-CoA synthetase: BA177_12190.
* L-Valine <=> 3-Methyl-2-oxobutanoic acid. L-Valine + 2-Oxoglutarate <=> 3-Methyl-2-oxobutanoic acid + L-Glutamate (R01214, EC 2.6.1.42). Catalysed by branched-chain amino acid aminotransferase: BA177_09650.
* L-Valine <=> 3-Methyl-2-oxobutanoic acid. L-Valine + H2O + NAD+ <=> 3-Methyl-2-oxobutanoic acid + Ammonia + NADH + H+ (R01434, EC 1.4.1.9). Catalysed by leucine dehydrogenase: BA177_12200.
* 2-Methyl-3-oxopropanoate => Propanoyl-CoA. 2-Methyl-3-oxopropanoate + CoA + NAD+ <=> Propanoyl-CoA + CO2 + NADH + H+ (R00922, EC 1.2.1.27). Catalysed by malonate-semialdehyde dehydrogenase (acetylating) / methylmalonate-semialdehyde dehydrogenase: BA177_05690.
* L-Isoleucine <=> (S)-3-Methyl-2-oxopentanoic acid. L-Isoleucine + 2-Oxoglutarate <=> (S)-3-Methyl-2-oxopentanoic acid + L-Glutamate (R02199, EC 2.6.1.42). Catalysed by branched-chain amino acid aminotransferase: BA177_09650.
* L-3-Aminoisobutanoate <=> (S)-Methylmalonate semialdehyde. L-Alanine + (S)-Methylmalonate semialdehyde <=> Pyruvate + L-3-Aminoisobutanoate (R04187, EC 2.6.1.18). Catalysed by beta-alanine--pyruvate transaminase: BA177_05685.
* L-3-Aminoisobutanoate <=> (S)-Methylmalonate semialdehyde. L-3-Aminoisobutanoate + 2-Oxoglutarate <=> (S)-Methylmalonate semialdehyde + L-Glutamate (R04188, EC 2.6.1.22). Catalysed by 4-aminobutyrate aminotransferase / (S)-3-amino-2-methylpropionate transaminase / 5-aminovalerate transaminase: BA177_04620.
